A KEGG organism pathway
Organism: Pollutimonas thiosulfatoxidans (Prokaryotes > Bacteria > Betaproteobacteria > Pollutimonas)
Derived from the reference map by orthology, which does not show that the pathway is active here.
Only part of this genome's gene assignments is listed here.

[Reactions]
* Benzoyl phosphate => Benzoate. Benzoyl phosphate + H2O <=> Benzoate + Orthophosphate (R01421, EC 3.6.1.7). Catalysed by acylphosphatase: CKA81_05695.
* Nitrobenzene => Catechol. Nitrobenzene + Oxygen + NADH + H+ <=> Catechol + Nitrite + NAD+ (R07706, EC 1.14.12.23). Catalysed by naphthalene 1,2-dioxygenase ferredoxin component: CKA81_17030.
* Crotonoyl-CoA => (S)-3-Hydroxybutanoyl-CoA. (S)-3-Hydroxybutanoyl-CoA <=> Crotonoyl-CoA + H2O (R03026, EC 4.2.1.17). Catalysed by enoyl-CoA hydratase: CKA81_11410.
* Benzamide => Benzoate. Benzamide + H2O <=> Benzoate + Ammonia (R05590, EC 3.5.1.4). Catalysed by amidase: CKA81_01910.

Name of this pathway: Aminobenzoate degradation - Pollutimonas thiosulfatoxidans
KEGG pathway pus00627
Class: Metabolism > Xenobiotics biodegradation and metabolism
